MapMan bin: Cell wall organisation > hemicellulose > heteromannan > biosynthesis > mannan synthase activities > mannan synthase (CSLA)
Species: Lonicera japonica
Database: MapMan bin assignment (PLAZA 5.0)
Identifier: 21.2.3.1.1.1
Parent bin: Cell wall organisation > hemicellulose > heteromannan > biosynthesis > mannan synthase activities

Genes assigned to this bin (4):
- Lj3C986T7
- Lj2A995T22
- Lj2C27T11
- Lj2A128T37
